DNA damage response > nonhomologous end-joining (NHEJ) repair > LIG4-XRCC4 ligase complex
Spirodela polyrhiza, MapMan bin assignment (PLAZA 5.0)

Identifier: 14.4.3
Parent bin: DNA damage response > nonhomologous end-joining (NHEJ) repair
Child terms with annotated genes: DNA damage response > nonhomologous end-joining (NHEJ) repair > LIG4-XRCC4 ligase complex > DNA ligase component LIG4 (1); DNA damage response > nonhomologous end-joining (NHEJ) repair > LIG4-XRCC4 ligase complex > component XRCC4 (1)

DNA damage response > nonhomologous end-joining (NHEJ) repair > LIG4-XRCC4 ligase complex > DNA ligase component LIG4 (1):
Spipo28G0023000

DNA damage response > nonhomologous end-joining (NHEJ) repair > LIG4-XRCC4 ligase complex > component XRCC4 (1):
Spipo9G0000200
